# Pyrimidine metabolism - Chryseobacterium capnotolerans
KEGG pathway ccao00240
Organism: Chryseobacterium capnotolerans (Prokaryotes > Bacteria > Bacteroidota > Chryseobacterium)
The steps and any description are KEGG's general ones. This genome's genes are matched to them by orthology.
Class: Metabolism > Nucleotide metabolism

## Pyrimidine ribonucleotide biosynthesis, UMP => UDP/UTP,CDP/CTP (module M00052, complete in this genome)
1) UMP <=> UDP. ATP + UMP <=> ADP + UDP (R00158, EC 2.7.4.22). Catalysed by uridylate kinase: H5J24_10740.
2) UDP <=> UTP. ATP + UDP <=> ADP + UTP (R00156, EC 2.7.4.6). Catalysed by nucleoside-diphosphate kinase: H5J24_11565.
3) UTP => CTP. ATP + UTP + Ammonia <=> ADP + Orthophosphate + CTP (R00571, EC 6.3.4.2). Catalysed by CTP synthase: H5J24_01680. Alternatively: ATP + UTP + L-Glutamine + H2O <=> ADP + Orthophosphate + CTP + L-Glutamate (R00573, EC 6.3.4.2). Catalysed by CTP synthase: H5J24_01680.
4) CTP <=> CDP. ATP + CDP <=> ADP + CTP (R00570, EC 2.7.4.6). Catalysed by nucleoside-diphosphate kinase: H5J24_11565.

## Deoxyribonucleotide biosynthesis, ADP/GDP/CDP/UDP => dATP/dGTP/dCTP/dUTP (module M00053, complete in this genome)
1) ADP => dADP. dADP + Thioredoxin disulfide + H2O <=> Thioredoxin + ADP (R02017, EC 1.17.4.1). Catalysed by ribonucleoside-diphosphate reductase alpha chain: H5J24_03180; ribonucleoside-diphosphate reductase beta chain: H5J24_03190.
2) dADP => dATP. ATP + dADP <=> ADP + dATP (R01137, EC 2.7.4.6). Catalysed by nucleoside-diphosphate kinase: H5J24_11565.
3) New starting compound: GDP => dGDP. dGDP + Thioredoxin disulfide + H2O <=> GDP + Thioredoxin (R02019, EC 1.17.4.1). Catalysed by ribonucleoside-diphosphate reductase alpha chain: H5J24_03180; ribonucleoside-diphosphate reductase beta chain: H5J24_03190.
4) dGDP => dGTP. ATP + dGDP <=> ADP + dGTP (R01857, EC 2.7.4.6). Catalysed by nucleoside-diphosphate kinase: H5J24_11565.
5) New starting compound: CDP => dCDP. dCDP + Thioredoxin disulfide + H2O <=> Thioredoxin + CDP (R02024, EC 1.17.4.1). Catalysed by ribonucleoside-diphosphate reductase alpha chain: H5J24_03180; ribonucleoside-diphosphate reductase beta chain: H5J24_03190.
6) dCDP <=> dCTP. ATP + dCDP <=> ADP + dCTP (R02326, EC 2.7.4.6). Catalysed by nucleoside-diphosphate kinase: H5J24_11565.
7) New starting compound: UDP => dUDP. dUDP + Thioredoxin disulfide + H2O <=> Thioredoxin + UDP (R02018, EC 1.17.4.1). Catalysed by ribonucleoside-diphosphate reductase alpha chain: H5J24_03180; ribonucleoside-diphosphate reductase beta chain: H5J24_03190.
8) dUDP <=> dUTP. ATP + dUDP <=> ADP + dUTP (R02331, EC 2.7.4.6). Catalysed by nucleoside-diphosphate kinase: H5J24_11565.

## Further reactions
- L-Glutamine => Carbamoyl phosphate. 2 ATP + L-Glutamine + HCO3- + H2O <=> 2 ADP + Orthophosphate + L-Glutamate + Carbamoyl phosphate (R00575, EC 6.3.5.5). Catalysed by carbamoyl-phosphate synthase small subunit: carA (H5J24_13030).
- Carbamoyl phosphate => N-Carbamoyl-L-aspartate. Carbamoyl phosphate + L-Aspartate <=> Orthophosphate + N-Carbamoyl-L-aspartate (R01397, EC 2.1.3.2). Catalysed by aspartate carbamoyltransferase catalytic subunit: H5J24_13035.
- N-Carbamoyl-L-aspartate <=> (S)-Dihydroorotate. (S)-Dihydroorotate + H2O <=> N-Carbamoyl-L-aspartate (R01993, EC 3.5.2.3). Catalysed by dihydroorotase: H5J24_19560.
- (S)-Dihydroorotate <=> Orotate. (S)-Dihydroorotate + Quinone <=> Orotate + Hydroquinone (R01868, EC 1.3.5.2). Catalysed by dihydroorotate dehydrogenase: H5J24_21450.
- Orotate + 5-Phospho-alpha-D-ribose 1-diphosphate <=> Orotidine 5'-phosphate. Orotidine 5'-phosphate + Diphosphate <=> Orotate + 5-Phospho-alpha-D-ribose 1-diphosphate (R01870, EC 2.4.2.10). Catalysed by uridine monophosphate synthetase: H5J24_02070.
- Orotidine 5'-phosphate => UMP. Orotidine 5'-phosphate <=> UMP + CO2 (R00965, EC 4.1.1.23). Catalysed by uridine monophosphate synthetase: H5J24_02070.
- dTDP <=> dTTP. ATP + dTDP <=> ADP + dTTP (R02093, EC 2.7.4.6). Catalysed by nucleoside-diphosphate kinase: H5J24_11565.
- Uracil => UMP. UMP + Diphosphate <=> Uracil + 5-Phospho-alpha-D-ribose 1-diphosphate (R00966, EC 2.4.2.9). Catalysed by uracil phosphoribosyltransferase: upp (H5J24_02585).
- UMP => Uridine. UMP + H2O <=> Uridine + Orthophosphate (R00963, EC 3.1.3.5). Catalysed by 5'-nucleotidase: H5J24_02000; 5'/3'-nucleotidase: surE (H5J24_22695).
- Uridine => UMP. ATP + Uridine <=> ADP + UMP (R00964, EC 2.7.1.48). Catalysed by uridine kinase: udk (H5J24_08470).
- Uridine => UMP. UTP + Uridine <=> UDP + UMP (R00967). Catalysed by uridine kinase: udk.
- Uridine => UMP. GTP + Uridine <=> GDP + UMP (R00968, EC 2.7.1.48). Catalysed by uridine kinase: udk.
- Uridine => UMP. ITP + Uridine <=> IDP + UMP (R00970). Catalysed by uridine kinase: udk.
- Uridine <=> Uracil. Uridine + Orthophosphate <=> Uracil + alpha-D-Ribose 1-phosphate (R01876, EC 2.4.2.3). Catalysed by uridine phosphorylase: H5J24_11250.
- Uridine => UMP. dGTP + Uridine <=> dGDP + UMP (R01880). Catalysed by uridine kinase: udk.
- Uridine => UMP. dTTP + Uridine <=> dTDP + UMP (R02097). Catalysed by uridine kinase: udk.
- Uridine => UMP. dCTP + Uridine <=> dCDP + UMP (R02327). Catalysed by uridine kinase: udk.
- Uridine => UMP. dUTP + Uridine <=> dUDP + UMP (R02332). Catalysed by uridine kinase: udk.
- dUMP => Deoxyuridine. dUMP + H2O <=> Deoxyuridine + Orthophosphate (R02102, EC 3.1.3.5). Catalysed by 5'-nucleotidase: H5J24_02000; 5'/3'-nucleotidase: surE.
- Deoxyuridine => dUMP. ATP + Deoxyuridine <=> ADP + dUMP (R02099, EC 2.7.1.21). Catalysed by thymidine kinase: H5J24_22740.
- Deoxyuridine <=> Uracil. Deoxyuridine + Orthophosphate <=> Uracil + 2-Deoxy-D-ribose 1-phosphate (R02484, EC 2.4.2.3). Catalysed by uridine phosphorylase: H5J24_11250.
- dTMP => Thymidine. dTMP + H2O <=> Thymidine + Orthophosphate (R01569, EC 3.1.3.5). Catalysed by 5'-nucleotidase: H5J24_02000; 5'/3'-nucleotidase: surE.
- Thymidine => dTMP. ATP + Thymidine <=> ADP + dTMP (R01567, EC 2.7.1.21). Catalysed by thymidine kinase: H5J24_22740.
- dTTP => dTMP. dTTP + H2O <=> dTMP + Diphosphate (R11323, EC 3.6.1.-). Catalysed by nucleoside triphosphate pyrophosphatase: maf (H5J24_22830).
- UTP => UMP. UTP + H2O <=> UMP + Diphosphate (R00662, EC 3.6.1.-). Catalysed by nucleoside triphosphate pyrophosphatase: maf.
- CTP => CMP. CTP + H2O <=> CMP + Diphosphate (R00515, EC 3.6.1.-). Catalysed by nucleoside triphosphate pyrophosphatase: maf.
- Cytidine => CMP. ATP + Cytidine <=> ADP + CMP (R00513, EC 2.7.1.48). Catalysed by uridine kinase: udk.
- CMP => Cytidine. CMP + H2O <=> Cytidine + Orthophosphate (R00511, EC 3.1.3.5). Catalysed by 5'-nucleotidase: H5J24_02000; 5'/3'-nucleotidase: surE.
- Cytidine => CMP. UTP + Cytidine <=> UDP + CMP (R00516). Catalysed by uridine kinase: udk.
- CMP <=> CDP. ATP + CMP <=> ADP + CDP (R00512, EC 2.7.4.25). Catalysed by CMP/dCMP kinase: H5J24_10750.
- dCMP => dUMP. dCMP + H2O <=> dUMP + Ammonia (R01663, EC 3.5.4.12). Catalysed by dCMP deaminase: H5J24_24295.
- dCMP => Deoxycytidine. dCMP + H2O <=> Deoxycytidine + Orthophosphate (R01664, EC 3.1.3.5). Catalysed by 5'-nucleotidase: H5J24_02000; 5'/3'-nucleotidase: surE.
- Deoxycytidine => dCMP. ATP + Deoxycytidine <=> ADP + dCMP (R01666, EC 2.7.1.74). Catalysed by deoxyadenosine/deoxycytidine kinase: H5J24_06690.
- dCMP <=> dCDP. ATP + dCMP <=> ADP + dCDP (R01665, EC 2.7.4.25). Catalysed by CMP/dCMP kinase: H5J24_10750.
- 2'-Deoxy-5-hydroxymethylcytidine-5'-diphosphate => 2'-Deoxy-5-hydroxymethylcytidine-5'-triphosphate. 2'-Deoxy-5-hydroxymethylcytidine-5'-diphosphate + ATP <=> 2'-Deoxy-5-hydroxymethylcytidine-5'-triphosphate + ADP (R00139, EC 2.7.4.6). Catalysed by nucleoside-diphosphate kinase: H5J24_11565.
- Deoxycytidine => Deoxyuridine. Deoxycytidine + H2O <=> Deoxyuridine + Ammonia (R02485, EC 3.5.4.5). Catalysed by cytidine deaminase: H5J24_01140, H5J24_04040.
- dCTP => dUTP. dCTP + H2O <=> dUTP + Ammonia (R02325, EC 3.5.4.13). Catalysed by dCTP deaminase: H5J24_14995.
- Cytidine => CMP. GTP + Cytidine <=> GDP + CMP (R00517, EC 2.7.1.48). Catalysed by uridine kinase: udk.
- Cytidine => CMP. dATP + Cytidine <=> dADP + CMP (R01548). Catalysed by uridine kinase: udk.
- Cytidine => Uridine. Cytidine + H2O <=> Uridine + Ammonia (R01878, EC 3.5.4.5). Catalysed by cytidine deaminase: H5J24_01140, H5J24_04040.
- Cytidine => CMP. dGTP + Cytidine <=> dGDP + CMP (R02091). Catalysed by uridine kinase: udk.
- Cytidine => CMP. dCTP + Cytidine <=> dCDP + CMP (R02371). Catalysed by uridine kinase: udk.
- Cytidine => CMP. dUTP + Cytidine <=> dUDP + CMP (R02372). Catalysed by uridine kinase: udk.
- 3'-UMP => Uridine. 3'-UMP + H2O <=> Uridine + Orthophosphate (R01877, EC 3.1.3.6). Catalysed by 5'/3'-nucleotidase: surE.
- 3'-CMP => Cytidine. 3'-CMP + H2O <=> Cytidine + Orthophosphate (R02370, EC 3.1.3.6). Catalysed by 5'/3'-nucleotidase: surE.

## Modules complete in this genome
- Pyrimidine ribonucleotide biosynthesis, UMP => UDP/UTP,CDP/CTP (M00052)
- Deoxyribonucleotide biosynthesis, ADP/GDP/CDP/UDP => dATP/dGTP/dCTP/dUTP (M00053)
